Teichoic acid biosynthesis in Caminicella sporogenes DSM 14501

Class: Cell wall biogenesis. Proteins placed by automatic annotation (unreviewed entries).

Member: N-acetylglucosaminyldiphosphoundecaprenol N-acetyl-beta-D-mannosaminyltransferase (EC 2.4.1.187). Genes: SAMN02745883_01497 (A0A1M6QHJ7)
  UDP-N-acetyl-alpha-D-mannosamine + N-acetyl-alpha-D-glucosaminyl-di-trans,octa-cis-undecaprenyl diphosphate = N-acetyl-beta-D-mannosaminyl-(1->4)-N-acetyl-alpha-D-glucosaminyl di-trans,octa-cis-undecaprenyl diphosphate + UDP + H(+) [RHEA:16053]
